Protein lipoylation via endogenous pathway in Allobosea lathyri

Class: Protein modification. Proteins placed by automatic annotation (unreviewed entries).

Sub-pathway: protein N(6)-(lipoyl)lysine from octanoyl-[acyl-carrier-protein]
Step 1 of 2: lipoyl(octanoyl) transferase (EC 2.3.1.181). Genes: lipB (SAMN04488115_103602, A0A1H5Y9R4)
  octanoyl-[ACP] + L-lysyl-[protein] = N(6)-octanoyl-L-lysyl-[protein] + holo-[ACP] + H(+) [RHEA:17665]
Step 2 of 2: lipoyl synthase (EC 2.8.1.8). Genes: lipA (SAMN04488115_102282, A0A1H5VFH0)
  [[Fe-S] cluster scaffold protein carrying a second [4Fe-4S](2+) cluster] + N(6)-octanoyl-L-lysyl-[protein] + 2 oxidized [2Fe-2S]-[ferredoxin] + 2 S-adenosyl-L-methionine + 4 H(+) = [[Fe-S] cluster scaffold protein] + N(6)-[(R)-dihydrolipoyl]-L-lysyl-[protein] + 4 Fe(3+) + 2 hydrogen sulfide + 2 5'-deoxyadenosine + 2 L-methionine + 2 reduced [2Fe-2S]-[ferredoxin] [RHEA:16585]
